trans-lycopene biosynthesis II (oxygenic phototrophs and green sulfur bacteria)

Organism: Calotropis gigantea
Source: CgiganteaCyc enzyme list, placed on PMN pathways by enzyme name (computationally predicted pathway/genome database)

Identifier: PWY-6475
Pathway class: Lycopene Biosynthesis
Part of: superpathway of carotenoid biosynthesis in plants
Linked pathways: geranylgeranyl diphosphate -> geranylgeranyl diphosphate biosynthesis
Evidence in the reference record: computational

Summary (from the reference record of this pathway):
General Background all-trans-lycopene is a bright red carotenoid pigment and phytochemical found in many photosynthetic organisms. Its name is derived from the name of the tomato plant, Solanum lycopersicum, in which it is found in large amounts. all-trans-lycopene is an important intermediate in the biosynthesis of many carotenoids, which are responsible for pigmentation, photosynthesis, and photo-protection in plants, algae, and other photosynthetic organisms. About This Pathway The first committed step of carotenoid biosynthesis is that of the formation of 15-cis-phytoene from all-trans-geranyl-geranyl diphosphate. This conversion is in fact a two-step reaction catalyzed by the enzyme phytoene synthase. Bacteria and plants differ in their conversion of 15-cis-phytoene to all-trans-lycopene. This pathway describes the pathway found in plant and cyanobacteria, while the bacterial pathway is described in trans-lycopene biosynthesis I (bacteria). The first committed step of carotenoid biosynthesis is that of the formation of 15-cis-phytoene from all-trans-geranyl-geranyl diphosphate. This conversion is in fact a two-step reaction catalyzed by the enzyme phytoene synthase. In plants 15-cis-phytoene then undergoes a series of four desaturation reactions leading to the formation of all-trans-lycopene via 9,15,9'-tri-cis-ζ-carotene, 9,9'-di-cis-ζ-carotene and prolycopene. To catalyze this transofrmation, plants and cyanobacteria require two phylogenetically related desaturases and two isomerases, encoded by PDS, Z-ISO, ZDS and CRTISO. The first desaturase, phytoene desaturase (PDS), removes two hydrogens and introduces trans double bonds at 11 and 11', along with a cis bond at the 9 and 9' double bond positions, producing 9,15,9'-tri-cis-ζ-carotene which is isomerized at the 15-cis double bond to 9,9'-di-cis-ζ-carotene by ζ-carotene isomerase (Z-ISO). The downstream steps in the pathway are still under investigation. In one proposed route for all-trans-lycopene formation, the second desaturase, ζ-carotene desaturase (ZDS), removes two hydrogens and introduces cis double bonds at the 7 and 7' positions, leading to formation of conjugated cis double bonds at 7,9 and 7', 9'. Finally, the second isomerase, carotene isomerase (CRTISO), isomerizes the cis double bonds at 7,9 and 7', 9', producing all-trans-lycopene [PMID 18948076, 20335404]. The accumulation of prolycopene in tangerine tomato mutants [PMID 15557094], as well as the biochemical activities tested for CRTISO and ZDS support the existence of this branch of the pathway [PMID 18948076, 15557094]. However, in vitro enzymatic assays reveal that carotene isomerase (CRTISO) can also act directly on 7,9,9'-cis-neurosporene indicating that an isomerization of this intermediate might precede the second desaturation. If this is the case, then the following reaction from 9'-cis-neurosporene to 7',9'-cis-lycopene would be expected to be catalyzed by a ZDS enzyme. The final proposed step in this pathway has not been experimentally verified but researchers hypothesize that CRTISO would catalyze this alternate reaction that leads to the production of all-trans-lycopene [PMID 15557094]. Additional assays revealed that plants use oxidized plastoquinones as electron acceptors in the desaturation sequence. Further research will be required to determine whether different plant species use one or more of these alternative routes for producing all-trans-lycopene in vivo.

Reactions in order:
1. 2 geranylgeranyl diphosphate => prephytoene diphosphate + diphosphate (EC 2.5.1.32; 2.5.1.32-RXN)
   no enzyme is linked to this step in the database
2. prephytoene diphosphate => 15-cis-phytoene + diphosphate (EC 2.5.1.32; RXNARA-8002)
   no enzyme is linked to this step in the database
3. 15-cis-phytoene + a plastoquinone => 15,9'-di-cis-phytofluene + a plastoquinol (RXN-12243)
   enzyme: 15-cis phytoene desaturase, encoded by CAL_G001645
4. 15,9'-di-cis-phytofluene + a plastoquinone => 9,15,9'-tri-cis-ζ-carotene + a plastoquinol (RXN-12244)
   enzyme: 15-cis phytoene desaturase, encoded by CAL_G001645
5. 9,15,9'-tri-cis-ζ-carotene <=> 9,9'-di-cis-ζ-carotene (EC 5.2.1.12; RXN-11354; spontaneous)
   enzyme: zeta-carotene isomerase, encoded by CAL_G016682
6. 9,9'-di-cis-ζ-carotene + an electron-transfer quinone => 7,9,9'-cis-neurosporene + an electron-transfer quinol (RXN-11356)
   no enzyme is linked to this step in the database
7. 7,9,9'-cis-neurosporene + an electron-transfer quinone => prolycopene + an electron-transfer quinol (RXN-11357)
   no enzyme is linked to this step in the database
8. prolycopene => all-trans-lycopene (EC 5.2.1.13; RXN-8042)
   enzyme: prolycopene isomerase, encoded by CAL_G010763, CAL_G014309

Genes (4): CAL_G001645, CAL_G016682, CAL_G010763, CAL_G014309
